MapMan bin: Solute transport > primary active transport > P-type ATPase superfamily > P4 family
Species: Arabidopsis thaliana
Database: MapMan bin assignment (Mercator4 X4, Ensembl Plants 39)
Identifier: 24.1.2.4
Parent bin: Solute transport > primary active transport > P-type ATPase superfamily
Child terms with annotated genes: Solute transport > primary active transport > P-type ATPase superfamily > P4 family > phospholipid flippase complex (14)

Solute transport > primary active transport > P-type ATPase superfamily > P4 family > phospholipid flippase complex (14):
ACA.l ALA2 ALIS1 ALIS5 AT1G16360 AT1G17500 AT1G26130 AT1G54280 AT1G68710 AT1G72700 AT3G13900 AT3G25610 AT3G27870 AT5G46150
